Tricarboxylic acid cycle in Nibribacter ruber

Class: Carbohydrate metabolism. Proteins placed by automatic annotation (unreviewed entries).

Sub-pathway: (S)-malate from fumarate
Step 1 of 1: fumarate hydratase (EC 4.2.1.2). Genes: fumC (GU926_12105, A0A6P1P0M0)
  (S)-malate = fumarate + H2O [RHEA:12460]

Sub-pathway: oxaloacetate from (S)-malate (quinone route)
Step 1 of 1: malate dehydrogenase (quinone) (EC 1.1.5.4). Genes: mqo (GU926_01730, A0A6P1P010)
  (S)-malate + a quinone = a quinol + oxaloacetate [RHEA:46012]

Sub-pathway: isocitrate from oxaloacetate
Step 1 of 2: citrate synthase (unknown stereospecificity) (EC 2.3.3.16); citrate (Si)-synthase (EC 2.3.3.1). Genes: GU926_03220 (A0A6P1NW03)
  oxaloacetate + acetyl-CoA + H2O = citrate + CoA + H(+) [RHEA:16845]
Step 2 of 2: aconitate hydratase (EC 4.2.1.3). Genes: GU926_05245 (A0A6P1P0I6)
  citrate = D-threo-isocitrate [RHEA:10336]

Sub-pathway: succinate from succinyl-CoA (ligase route)
Step 1 of 1: succinate--CoA ligase (ADP-forming) (EC 6.2.1.5); succinate--CoA ligase (GDP-forming) (EC 6.2.1.4). Genes: sucD (GU926_09040, A0A6P1NZI6), sucC (GU926_05130, A0A6P1P0H2)
  succinate + ATP + CoA = succinyl-CoA + ADP + phosphate [RHEA:17661]
  GTP + succinate + CoA = succinyl-CoA + GDP + phosphate [RHEA:22120]
